1,6-anhydro-N-acetylmuramate degradation in Polynucleobacter cosmopolitanus

Class: Amino-sugar metabolism. Proteins placed by automatic annotation (unreviewed entries).

Member: anhydro-N-acetylmuramic acid kinase (EC 2.7.1.170). Genes: anmK (AOC33_01155, A0A229FVY2)
  1,6-anhydro-N-acetyl-beta-muramate + ATP + H2O = N-acetyl-D-muramate 6-phosphate + ADP + H(+) [RHEA:24952]
